One subsystem of AGORA2 Paraclostridium bifermentans SU1074NT, a genome-scale metabolic model of Paraclostridium bifermentans SU1074NT, version 2.01: 10 reactions and 9 genes.
Reactions are grouped by the subsystem they have in other AGORA2 strains.

1. DCMP Deaminase, EC 3.5.4.12
   dCMP + H2O + H+ ⇌ dUMP + Ammonium  (cytoplasm)
   Genes: Paraclostridium_bifermentans_SU1074NT__.RAST.CDS.735
   Rhea 22927; KEGG R01663; MetaNetX MNXR97185

2. 5-Nucleotidase (dUMP), EC 3.1.3.5, 3.1.3.89
   dUMP + H2O → Deoxyuridine + phosphate  (cytoplasm)
   Genes: Paraclostridium_bifermentans_SU1074NT__.RAST.CDS.736
   Rhea 29358; KEGG R02102; MetaNetX MNXR102028

3. Deoxycytidine Deaminase, EC 3.5.4.5
   Deoxycytidine + H2O + H+ → Deoxyuridine + Ammonium  (cytoplasm)
   Genes: Paraclostridium_bifermentans_SU1074NT__.RAST.CDS.2340
   Rhea 13436; KEGG R02485; MetaNetX MNXR97207

4. Dihydropyrimidinase (5, 6-Dihydrouracil), EC 3.5.2.2
   5,6-dihydrouracil + H2O → N-carbamoyl-beta-alaninate + H+  (cytoplasm)
   Genes: Paraclostridium_bifermentans_SU1074NT__.RAST.CDS.2593
   Rhea 16124; KEGG R02269; MetaNetX MNXR97432

5. Dihydropyrimidinase (Dihydrothymine), EC 3.5.2.2
   5,6-dihydrothymine + H2O → 3-Ureidoisobutyrate + H+  (cytoplasm)
   Genes: Paraclostridium_bifermentans_SU1074NT__.RAST.CDS.2593
   MetaNetX MNXR97433

6. DUTP Diphosphatase, EC 3.6.1.-, 3.6.1.23, 3.6.1.9
   dUTP + H2O → dUMP + H+ + Diphosphate  (cytoplasm)
   Genes: Paraclostridium_bifermentans_SU1074NT__.RAST.CDS.487
   Rhea 10251; KEGG R02100; MetaNetX MNXR97822

7. P1,P4-Bis(5-nucleosyl)-tetraphosphate nucleotidohydrolase, EC 3.6.1.17
   H2O + P1,P4-Bis(5-uridyl) tetraphosphate; UppppU ⇌ 2 H+ + UMP + UTP  (cytoplasm)
   Genes: Paraclostridium_bifermentans_SU1074NT__.RAST.CDS.2349
   MetaNetX MNXR73713

8. Cytidine Deaminase, EC 3.5.4.5
   Cytidine + H2O + H+ → Ammonium + Uridine  (cytoplasm)
   Genes: Paraclostridium_bifermentans_SU1074NT__.RAST.CDS.2340
   Rhea 16072; KEGG R01878; MetaNetX MNXR97039

9. Pyrimidine-Nucleoside Phosphorylase (Uracil), EC 2.4.2.2, 2.4.2.3
   phosphate + Uridine ⇌ alpha-D-Ribose 1-phosphate + uracil  (cytoplasm)
   Genes: Paraclostridium_bifermentans_SU1074NT__.RAST.CDS.2008 or Paraclostridium_bifermentans_SU1074NT__.RAST.CDS.711 or Paraclostridium_bifermentans_SU1074NT__.RAST.CDS.688
   Rhea 24391; KEGG R01876; MetaNetX MNXR103377

10. pyrimidine nucleoside phosphorylase cytosine, EC 2.4.2.2
   cytosine + alpha-D-Ribose 1-phosphate ⇌ Cytidine + phosphate  (cytoplasm)
   Genes: Paraclostridium_bifermentans_SU1074NT__.RAST.CDS.2008 or Paraclostridium_bifermentans_SU1074NT__.RAST.CDS.711
   MetaNetX MNXR4547

Subsystem: Pyrimidine catabolism